Organism: Ligilactobacillus ruminis ATCC 27782. Proteins placed by automatic annotation (unreviewed entries).

Member: D-ribitol-5-phosphate cytidylyltransferase (EC 2.7.7.40). Genes: tarI (LRC_01460, G2SQC5)
  D-ribitol 5-phosphate + CTP + H(+) = CDP-L-ribitol + diphosphate [RHEA:12456]

Pathway: poly(ribitol phosphate) teichoic acid biosynthesis (cell wall biogenesis) in Ligilactobacillus ruminis ATCC 27782.
